# Glycosphingolipid biosynthesis - globo and isoglobo series - Colletotrichum lupini
KEGG pathway clup00603
Organism: Colletotrichum lupini (Eukaryotes > Fungi > Ascomycetes > Sordariomycetes)
Derived from the reference map by orthology, which does not show that the pathway is active here.
Only part of this genome's gene assignments is listed here.
Class: Metabolism > Glycan biosynthesis and metabolism

Reactions:
Globotriaosylceramide => Lactosylceramide. H2O + Globotriaosylceramide <=> D-Galactose + Lactosylceramide (R05961, EC 3.2.1.22). Catalysed by alpha-galactosidase: CLUP02_11329, CLUP02_15583.
Globoside => Globotriaosylceramide. H2O + Globoside <=> N-Acetyl-D-galactosamine + Globotriaosylceramide (R05963, EC 3.2.1.52). Catalysed by hexosaminidase: CLUP02_05330, CLUP02_09733, CLUP02_15717.
